Organism: Daucus carota
Source: MapMan bin assignment (PLAZA 5.0)

Genes assigned to this bin (2):
- DCAR_025422
- DCAR_026524

MapMan bin: Cell cycle organisation > mitosis and meiosis > sister chromatid separation > cohesin loading > SCC2-SCC4 adherin complex > adherin (SCC2)
Identifier: 13.3.4.2.1.1
Parent bin: Cell cycle organisation > mitosis and meiosis > sister chromatid separation > cohesin loading > SCC2-SCC4 adherin complex
